A KEGG organism pathway
Organism: Paraburkholderia xenovorans LB400 (Prokaryotes > Bacteria > Betaproteobacteria > Paraburkholderia)
Derived from the reference map by orthology, which does not show that the pathway is active here.

Genes:
* Bxe_A3311: DNA-(apurinic or apyrimidinic site) lyase / endonuclease III [K10773; EC 3.2.2.-, 4.2.99.18]
* Bxe_A0456: Uracil-DNA glycosylase [K03648; EC 3.2.2.27]
* Bxe_A4128: A/G-specific DNA-adenine glycosylase [K03575; EC 3.2.2.31]
* Bxe_B1678: Methylpurine-DNA glycosylase (MPG) [K03652; EC 3.2.2.21]
* Bxe_A4129: Formamidopyrimidine-DNA glycosylase / DNA-(apurinic or apyrimidinic site) lyase [K10563; EC 3.2.2.23, 4.2.99.18]
* Bxe_A1627: HhH-GPD superfamily base excision DNA repair protein [K01247; EC 3.2.2.21]
* Bxe_A0106: DNA-3-methyladenine glycosylase I [K01246; EC 3.2.2.20]
* Bxe_A1656: Phage SPO1 DNA polymerase-related protein [K21929; EC 3.2.2.27]
* Bxe_B0404: Phage SPO1 DNA polymerase-related protein [K21929; EC 3.2.2.27]
* Bxe_B2228: Conserved hypothetical protein [K21929; EC 3.2.2.27]
* Bxe_A1526: Exodeoxyribonuclease III [K01142; EC 3.1.11.2]
* Bxe_A4393: ExodeoxyribonucleaseIII xth [K01142; EC 3.1.11.2]
* Bxe_B2221: Exodeoxyribonuclease III [K01142; EC 3.1.11.2]
* Bxe_B2834: DNA polymerase A [K02335; EC 2.7.7.7]
* Bxe_A1564: exonuclease RecJ [K07462; EC 3.1.-.-]
* Bxe_A1676: NAD-dependent DNA ligase [K01972; EC 6.5.1.2]

The pathway described above: Base excision repair - Paraburkholderia xenovorans LB400
KEGG pathway bxe03410
Class: Genetic Information Processing > Replication and repair

Base excision repair (BER) is the predominant DNA damage repair pathway for the processing of small base lesions, derived from oxidation and alkylation damages. BER is normally defined as DNA repair initiated by lesion-specific DNA glycosylases and completed by either of the two sub-pathways: short-patch BER where only one nucleotide is replaced and long-patch BER where 2-13 nucleotides are replaced. Each sub-pathway of BER relies on the formation of protein complexes that assemble at the site of the DNA lesion and facilitate repair in a coordinated fashion. This process of complex formation appears to provide an increase in specificity and efficiency to the BER pathway, thereby facilitating the maintenance of genome integrity by preventing the accumulation of highly toxic repair intermediates.
